A KEGG organism pathway
Organism: Halopseudomonas sp. SMJS2 (Prokaryotes > Bacteria > other Gammaproteobacteria > Halopseudomonas)
Projected from a reference pathway through KEGG orthologs, so not all of it need apply to this organism.

Reactions
- 1D-myo-Inositol 3-phosphate => myo-Inositol. 1D-myo-Inositol 3-phosphate + H2O <=> myo-Inositol + Orthophosphate (R01187, EC 3.1.3.25). Catalysed by myo-inositol-1(or 4)-monophosphatase: suhB (QAO71_13570).
- Inositol 1-phosphate => myo-Inositol. Inositol 1-phosphate + H2O <=> myo-Inositol + Orthophosphate (R01185, EC 3.1.3.25). Catalysed by myo-inositol-1(or 4)-monophosphatase: suhB.
- 3-Oxopropanoate => Acetyl-CoA. 3-Oxopropanoate + CoA + NAD+ <=> Acetyl-CoA + CO2 + NADH + H+ (R00705, EC 1.2.1.18, 1.2.1.27). Catalysed by malonate-semialdehyde dehydrogenase (acetylating) / methylmalonate-semialdehyde dehydrogenase: QAO71_04190.
- 3-Oxopropanoate => Acetyl-CoA. 3-Oxopropanoate + CoA + NADP+ <=> Acetyl-CoA + CO2 + NADPH + H+ (R00706, EC 1.2.1.18). Catalysed by malonate-semialdehyde dehydrogenase (acetylating) / methylmalonate-semialdehyde dehydrogenase: QAO71_04190.
- Glycerone phosphate => D-Glyceraldehyde 3-phosphate. D-Glyceraldehyde 3-phosphate <=> Glycerone phosphate (R01015, EC 5.3.1.1). Catalysed by triosephosphate isomerase (TIM): tpiA (QAO71_02125).
- myo-Inositol 4-phosphate => myo-Inositol. myo-Inositol 4-phosphate + H2O <=> myo-Inositol + Orthophosphate (R01186, EC 3.1.3.25). Catalysed by myo-inositol-1(or 4)-monophosphatase: suhB.
- Phytic acid => D-myo-Inositol 1,2,4,5,6-pentakisphosphate. Phytic acid + H2O <=> D-myo-Inositol 1,2,4,5,6-pentakisphosphate + Orthophosphate (R03371, EC 3.1.3.8). Catalysed by 3-phytase: QAO71_00705.

The pathway described above: Inositol phosphate metabolism - Halopseudomonas sp. SMJS2
KEGG pathway hasm00562
Class: Metabolism > Carbohydrate metabolism
